Phospholipid metabolism in Fulvimarina manganoxydans

Class: Lipid metabolism. Proteins placed by automatic annotation (unreviewed entries).

Member: acyl phosphate:glycerol-3-phosphate acyltransferase (EC 2.3.1.275). Genes: plsY (SAMN06297251_103197, A0A1W1ZXK7)
  an acyl phosphate + sn-glycerol 3-phosphate = a 1-acyl-sn-glycero-3-phosphate + phosphate [RHEA:34075]
Member: phosphate acyltransferase (EC 2.3.1.274). Genes: plsX (SAMN06297251_103165, A0A1W1ZW00)
  a fatty acyl-[ACP] + phosphate = an acyl phosphate + holo-[ACP] [RHEA:42292]
